EMBL GEMs Roseivirga echinicomitans KMM 6058, a genome-scale metabolic model of Roseivirga echinicomitans KMM 6058: subsystems with one or two reactions
The model file names no subsystems; reactions are grouped by the subsystem or pathway that their identifiers have in BiGG, VMH, KEGG or MetaCyc, so a group may be only a fragment of its pathway.

- 2-Oxoglutarate + H+ + Isochorismate → 2-Succinyl-6-hydroxy-2,4-cyclohexadiene-1-carboxylate + CO2 + Pyruvate in the cytosol. 2 succinyl 6 hydroxy 2 4 cyclohexadiene 1 carboxylate synthase (EC 2.2.1.9, 2.5.1.64, 4.1.1.71), encoded by WP_068417726.1.
Subsystem: Ubiquinone and other terpenoid-quinone biosynthesis

- CoA + 3-Oxoadipyl-CoA → Acetyl-CoA + Succinyl-CoA in the cytosol. 3-oxoadipyl-CoA thiolase (EC 2.3.1.174), encoded by WP_068416137.1.
Subsystem: Benzoate degradation

- 4-Aminobutanal + H2O + NADP+ → 4-Aminobutanoate + 2 H+ + NADPH in the cytosol. 4-Aminobutyraldehyde:NAD+ oxidoreductase (EC 1.2.1.3), encoded by WP_068413658.1.
Subsystem: Urea cycle and metabolism of amino groups

- Crotonoyl-CoA + H+ + NADH → Butanoyl-CoA + NAD+ in the cytosol. Acyl-CoA dehydrogenase (butanoyl-CoA) (EC 1.3.99.2), encoded by WP_068410945.1 or WP_068411358.1 or WP_068416424.1 or WP_068417028.1.
- H+ + Trans-Hex-2-enoyl-CoA + NADH → Hexanoyl-CoA (n-C6:0CoA) + NAD+ in the cytosol. Acyl-CoA dehydrogenase (hexanoyl-CoA) (EC 1.3.1.44), encoded by WP_068416424.1 or WP_068417028.1.
Subsystem: Fatty Acid Degradation

- ATP + CoA + Propionate (n-C3:0) → AMP + Propanoyl-CoA + Diphosphate in the cytosol. Acetyl-CoA synthase (propionate) (EC 6.2.1.17), encoded by WP_068412300.1.
- ATP + Bicarbonate + Propanoyl-CoA → ADP + H+ + (S)-Methylmalonyl-CoA + Phosphate in the cytosol. Propionyl-CoA carboxylase (EC 6.4.1.3), encoded by WP_068415573.1 or (WP_068415573.1 and WP_068415693.1).
Subsystem: Propanoate metabolism

- Acetyl phosphate + H2O → Acetate + H+ + Phosphate in the cytosol. Acylphosphatase (2) (EC 3.6.1.7), encoded by WP_068418801.1.
Subsystem: Pyruvate Met

- DAMP + DATP ⇌ 2 DADP in the cytosol. Adenylate kinase (d form), encoded by WP_068414035.1.
Subsystem: Nucleotides

- 5-amino-1-(5-phospho-D-ribosyl)imidazole + CO2 ⇌ 5-amino-1-(5-phospho-D-ribosyl)imidazole-4-carboxylate + H+ in the cytosol. Phosphoribosylaminoimidazole carboxylase (EC 4.1.1.21), encoded by WP_068410508.1 or (WP_068410505.1 and WP_068410508.1).
Subsystem: IMP Biosynthesis

- 2-Oxoglutarate + D-Alanine ⇌ D-Glutamate + Pyruvate in the cytosol. D-alanine transaminase (EC 2.6.1.21), encoded by WP_068414108.1.
Subsystem: Stickland Reaction

- D-Glyceraldehyde + H+ + NADPH → Glycerol + NADP+ in the cytosol. Alcohol dehydrogenase  glycerol  NADP (EC 1.1.1.72), encoded by WP_068415281.1.
- D-Glyceraldehyde + H2O + NAD+ → (R)-Glycerate + 2 H+ + NADH in the cytosol. D-Glyceraldehyde dehydrogenase (EC 1.2.1.3), encoded by WP_068413658.1.
Subsystem: Glycerolipid metabolism

- Aminoacetaldehyde + H2O + NAD+ → Glycine + 2 H+ + NADH in the cytosol. Aminoacetaldehyde oxidation, encoded by WP_068413658.1.
- 2 Reduced glutathione + Thiosulfate ⇌ Oxidized glutathione + Hydrogen sulfide + Sulfite in the cytosol. Thiosulfate Reductase (EC 2.8.1.3), no gene assigned.
Subsystem: Sulfur metabolism

- Chorismate + Ammonium → Anthranilate + H+ + H2O + Pyruvate in the cytosol. Anthranilate synthase 2 (EC 4.1.3.27), encoded by WP_068418304.1 and WP_068418310.1.
Subsystem: Phenylalanine, tyrosine and tryptophan biosynthesis

- Betaine aldehyde + H2O + NAD+ → Glycine betaine + 2 H+ + NADH in the cytosol. Betaine-aldehyde dehydrogenase (EC 1.2.1.8), encoded by WP_068418862.1.
Subsystem: Glycine, serine and threonine metabolism

- Betaine aldehyde + H2O + NADP+ → Glycine betaine + 2 H+ + NADPH in the cytosol. Betaine-aldehyde dehydrogenase (EC 1.2.1.8), encoded by WP_068418862.1.
- H2O + Choline sulfate → Choline + H+ + Sulfate in the cytosol. CHOLINE-SULFATASE-RXN (EC 3.1.6.6), encoded by WP_068411050.1.
Subsystem: Alternate Carbon and Nitrogen source, Amines and Polyamines Metabolism

- H2O + Cellobiose → 2 D-Glucose in the cytosol. Beta-glucosidase (EC 3.2.1.74), encoded by WP_068411482.1.
Subsystem: Starch and sucrose metabolism

- NAD+ + R R 2 3 Butanediol ⇌ H+ + NADH + R Acetoin in the cytosol. R R  butanediol dehydrogenase (EC 1.1.1.4), encoded by WP_068412806.1.
- CO2 + H2O ⇌ H+ + Bicarbonate in the cytosol. HCO3 equilibration reaction (EC 4.2.1.1), encoded by WP_068411813.1 or WP_068411816.1 (can also be spontaneous).
Subsystem: Butanoate metabolism

- 2 H+ [cytosol] + 0.5 O2 [cytosol] + Menaquinol 7 [cytosol] → H2O [cytosol] + 2 H+ [extracellular space] + Menaquinone 7 [cytosol]. Menaquinol oxidase  71 protons, no gene assigned.
- H+ + NADH + Menaquinone 7 → NAD+ + Menaquinol 7 in the cytosol. NADH dehydrogenase  Menaquinone 7  no proton, encoded by WP_068410200.1 or WP_068412700.1.
Subsystem: Membrane bioenergetics

- ATP + Deoxyadenosine → ADP + DAMP + H+ in the cytosol. Deoxyadenosine kinase (EC 2.7.1.76), encoded by WP_068412875.1.
Subsystem: Purine metabolism

- 2-Dehydro-3-deoxy-D-gluconate [extracellular space] + H+ [extracellular space] ⇌ 2-Dehydro-3-deoxy-D-gluconate [cytosol] + H+ [cytosol]. 2-dehydro-3-deoxy-D-gluconate transport via proton symport, reversible, no gene assigned.
- H+ [extracellular space] + D-Sorbitol [extracellular space] → H+ [cytosol] + D-Sorbitol [cytosol]. D sorbitol transport in via proton symport, no gene assigned.
Subsystem: Secondary transporters

- Dihydroneopterin → Glycolaldehyde + 2 Amino 4 hydroxy 6 hydroxymethyl 7 8 dihydropteridine in the cytosol. Dihydroneopterin aldolase, encoded by WP_068415498.1.
- Chorismate + Ammonium → 4-amino-4-deoxychorismate + H2O in the cytosol. PABB (EC 2.6.1.85), encoded by WP_068416696.1.
Subsystem: Folate biosynthesis

- (S)-Dihydroorotate + Menaquinone 6 ⇌ Orotate + Menaquinol 6 in the cytosol. DHORD3 (EC 1.3.3.1), encoded by WP_068415226.1.
Subsystem: UTP/CTP de novo Synthesis

- CoA + 2 H2O + 1,2-Dihydroxy-1,2-dihydrophenylacetyl-CoA → (3S)-3-Hydroxyadipyl-CoA + Acetyl-CoA + H+ + H2 in the cytosol. 1,2-Dihydroxy-1,2-dihydrophenylacetyl-CoA Hydratase/Isomerase/Ketothiolase complex, no gene assigned.
Subsystem: Phenylacetyl-CoA pathway

- H+ + NADH + 6,7-Dihydrobiopterin → NAD+ + Tetrahydrobiopterin in the cytosol. 6,7-dihydropteridine reductase (EC 1.5.1.34), no gene assigned.
Subsystem: Tetrahydrobiopterin

- 124 H2O + Celluose (n=500 repeating units, beta-1,4 glc) → 125 Cellulose (n=4 repeating units) in the extracellular space. Endoglucanase (beta-1,4 glc) (extracellular), encoded by WP_068413120.1.
Subsystem: Cellulose Metabolism

- ATP + CoA + Hexadecanoate (n-C16:0) → AMP + Palmitoyl-CoA (n-C16:0CoA) + Diphosphate in the cytosol. Fatty acid  CoA ligase  hexadecanoate (EC 6.2.1.3), encoded by WP_068410928.1.
Subsystem: Fatty acid activation

- Decanoate (n-C10:0) + 3 H+ + Malonyl-CoA + 2 NADPH → CO2 + CoA + Dodecanoate (n-C12:0) + H2O + 2 NADP+ in the cytosol. Fatty acid synthase  n C120 (EC 2.3.1.85), no gene assigned.
Subsystem: Fatty Acid Metabolism

- 2 Fe3+ [extracellular space] + Ubiquinol [cytosol] → 2 Fe2+ [extracellular space] + 2 H+ [extracellular space] + Ubiquinone [cytosol]. Quinon:iron(III) oxidoreductase, no gene assigned.
- 3 H+ [cytosol] + NADH [cytosol] + Ubiquinone [cytosol] → NAD+ [cytosol] + 2 H+ [extracellular space] + Ubiquinol [cytosol]. NADH dehydrogenase, encoded by WP_068417648.1.
Subsystem: Energy Metabolism

- H2O + Formamide → Formate + Ammonium in the cytosol. FORAMD (EC 3.5.1.49), no gene assigned.
Subsystem: Carbohydrates and related molecules

- FAD [cytosol] + D-Gluconate [periplasm] ⇌ FADH2 [cytosol] + 2-Dehydro-D-gluconate [periplasm]. GADktpp (EC 1.1.99.3), encoded by WP_068410299.1 and WP_068416296.1.
Subsystem: Glycolysis

- Alpha-D-Galactose 1-phosphate + H+ + UTP ⇌ Diphosphate + UDPgalactose in the cytosol. Galactose 1 phosphate uridylyltransferase (EC 2.7.7.64), no gene assigned.
Subsystem: Galactose metabolism

- 5 L Glutamyl L alanine → L-Alanine + 5-Oxoproline in the cytosol. GGLUCT2, no gene assigned.
Subsystem: Membrane Metabolism

- Glycine + H2O + O2 → Glyoxylate + Hydrogen peroxide + Ammonium in the cytosol. Glycine oxidase (EC 1.4.3.19, 1.4.3.3), encoded by WP_068414380.1.
- Glyoxylate + H2O + NAD+ → 2 H+ + NADH + Oxalate in the cytosol. Glyoxylate oxidase, encoded by WP_068413658.1.
Subsystem: Glyoxylate and dicarboxylate metabolism

- Glyoxylate + H+ + NADH → Glycolate + NAD+ in the cytosol. Glycolate dehydrogenase (NAD) (EC 1.1.1.79), encoded by WP_068413252.1.
- Glyoxylate + H+ + NADPH → Glycolate + NADP+ in the cytosol. Glycolate dehydrogenase (NADP) (EC 1.1.1.79), encoded by WP_068413252.1.
Subsystem: Glyoxylate Metabolism

- (R)-S-Lactoylglutathione ⇌ Reduced glutathione + Methylglyoxal in the cytosol. Glyoxalase I; Ni-dependent (EC 4.4.1.5), no gene assigned.
Subsystem: Calvin cycle/Pentose phosphate pathway

- 2 Reduced glutathione + Hydrogen peroxide → Oxidized glutathione + 2 H2O in the cytosol. Glutathione peridoxase (EC 1.11.1.9), encoded by WP_084362848.1.
- ATP + 2 H2O + 5-Oxoproline → ADP + L-Glutamate + H+ + Phosphate in the cytosol. 5-Oxoproline amidohydrolase (ATP-hydrolysing) (ir) (EC 3.5.2.9), no gene assigned.
Subsystem: Glutathione metabolism

- Isocitrate + NAD+ ⇌ 2-Oxoglutarate + CO2 + NADH in the cytosol. Isocitrate dehydrogenase (NAD) (EC 1.1.1.41), encoded by WP_068414435.1.
Subsystem: Citrate cycle (TCA cycle)

- Acetyl-CoA + 19 H+ + 7 Malonyl-CoA + 13 NADPH → 7 CO2 + 8 CoA + 6 H2O + Hexadecenoate (n-C16:1) + 13 NADP+ in the cytosol. B-ketoacyl synthetase (n-C16:1), encoded by WP_068413940.1 and WP_068418606.1.
Subsystem: Fatty acid synthesis

- Acetyl-CoA + 20 H+ + 7 Malonyl-CoA + 14 NADPH → 7 CO2 + 8 CoA + 6 H2O + Hexadecanoate (n-C16:0) + 14 NADP+ in the cytosol. B-ketoacyl synthetase (palmitate, n-C16:0) (EC 2.3.1.85), encoded by WP_068413940.1 and WP_068418606.1.
Subsystem: Fatty acid elongation

- D-Lactate + Menaquinone 6 → Pyruvate + Menaquinol 6 in the cytosol. LDH D1, encoded by WP_068418159.1.
Subsystem: Respiratory chain

- H2O + Laminaribiose → 2 D-Glucose in the cytosol. Laminaribiase, encoded by WP_068411482.1.
Subsystem: Laminarine Metabolism

- 2-C-methyl-D-erythritol 2,4-cyclodiphosphate + NADPH → 1-hydroxy-2-methyl-2-(E)-butenyl 4-diphosphate + H2O + NADP+ in the cytosol. 2C-methyl-D-erythritol 2,4 cyclodiphosphate dehydratase, encoded by WP_068416728.1.
Subsystem: Terpenoid backbone biosynthesis

- D-Glucose 6-phosphate → 1D-myo-Inositol 1-phosphate in the cytosol. Myo Inositol 1 phosphate synthase (EC 5.5.1.4), no gene assigned.
Subsystem: Inositol phosphate metabolism

- CoA + NAD+ + Propanal ⇌ H+ + NADH + Propanoyl-CoA in the cytosol. Methylmalonate-semialdehyde dehydrogenase (propanol) (EC 1.2.1.87), no gene assigned.
Subsystem: 1 2 Propanediol Catabolism

- H+ + Ammonia ⇌ Ammonium in the cytosol. Ammomnium proton dissociation, spontaneous (no gene).
Subsystem: Other

- ATP + H2O → ADP + H+ + Phosphate in the cytosol. Nucleoside-triphosphatase (ATP) (EC 3.6.4.9), encoded by WP_068411635.1 or WP_068414123.1 or WP_068414580.1 or WP_068419035.1.
- ATP + H2O → ADP + H+ + Phosphate in the cytosol. ATP maintenance requirement (EC 3.6.1.15, 3.6.1.3, 3.6.1.5), spontaneous (no gene).
Subsystem: Biomass and maintenance functions

- Nitrate + Reduced thioredoxin → H2O + Nitrite + Oxidized thioredoxin in the cytosol. NTRARz, encoded by WP_068411642.1.
Subsystem: Nitrite metabolism

- H+ + Pyruvate + Lipoamide → CO2 + S-Acetyldihydrolipoamide in the cytosol. Pyruvate dehydrogenase (lipoamide) (EC 1.2.4.1), encoded by WP_068409798.1.
- CoA + S-Acetyldihydrolipoamide ⇌ Acetyl-CoA + Dihydrolipoamide in the cytosol. Pyruvate dehydrogenase (dihydrolipoamide) reversible (EC 2.3.1.12), no gene assigned.
Subsystem: Gluconeogenesis

- O2 + L-Phenylalanine + Tetrahydrobiopterin → H2O + L-Tyrosine + 6,7-Dihydrobiopterin in the cytosol. L-Phenylalanine,tetrahydrobiopterin:oxygen oxidoreductase (4-hydroxylating) Phenylalanine, tyrosine and tryptophan biosynthesis EC:1.14.16.1, encoded by WP_068413413.1.
Subsystem: Homogentisate Pathway

- ATP + Diphosphate → ADP + Inorganic triphosphate in the cytosol. Polyphosphate kinase, encoded by WP_084362894.1.
- ATP + Phosphate → ADP + Diphosphate in the cytosol. Polyphosphate kinase, encoded by WP_084362894.1.
Subsystem: Respiration

- Hydrogen peroxide + Methanol → Formaldehyde + 2 H2O in the cytosol. Peroxidase (multiple substrates) (EC 1.11.1.7), encoded by WP_068418028.1.
Subsystem: Redox Metabolism

- O2 + Pyridoxine → Hydrogen peroxide + Pyridoxal in the cytosol. Pyridoxine oxidase (EC 1.4.3.5), encoded by WP_068413901.1.
Subsystem: Vitamin B6 metabolism

- NAD+ + D-Sorbitol → D-Fructose + H+ + NADH in the cytosol. D sorbitol dehydrogenase  D fructose producing (EC 1.1.1.15), encoded by WP_068412806.1 or WP_068413926.1.
Subsystem: Fructose and mannose metabolism

- 4 H+ + 3 NADPH + Sulfite → 3 H2O + Hydrogen sulfide + 3 NADP+ in the cytosol. Sulfite reductase  NADPH2 (EC 1.8.1.2), encoded by WP_068416237.1.
Subsystem: Phosphate and sulfur

- DTDP-L-rhamnose + NADP+ ⇌ DTDP-4-dehydro-6-deoxy-L-mannose + H+ + NADPH in the cytosol. DTDP-4-dehydrorhamnose reductase (EC 1.1.1.133), encoded by WP_068412552.1.
Subsystem: Lipopolysaccharide biosynthesis

- Hydrogen peroxide + Reduced thioredoxin → 2 H2O + Oxidized thioredoxin in the cytosol. Hydrogen peroxide reductase (thioredoxin) (EC 1.11.1.16), encoded by (WP_068411956.1 and WP_068417462.1) or (WP_068417462.1 and WP_068418868.1).
Subsystem: Cofactor and Prosthetic Group Metabolism

- H2O + UDP-N-acetyl-D-glucosamine → N-Acetyl-D-mannosamine + H+ + UDP in the cytosol. UDP-N-acetyl-D-glucosamine 2-epimerase (Hydrolysis) (EC 5.1.3.7), encoded by WP_068412091.1 or WP_084362793.1.
Subsystem: Aminosugar metabolism